Organism: Setaria italica
Source: MapMan bin assignment (PLAZA 5.0)

Genes assigned to this bin (2):
- Seita.2G117200
- Seita.6G254300

MapMan bin: Chromatin organisation > DNA methylation > RNA-directed DNA methylation (RdDM) pathway > methyl-DNA-binding factor (SUVH2/9)
Identifier: 12.5.1.1
Parent bin: Chromatin organisation > DNA methylation > RNA-directed DNA methylation (RdDM) pathway
